L-arginine biosynthesis in Gaeumannomyces tritici R3-111a-1

Class: Amino-acid biosynthesis. Proteins placed by automatic annotation (unreviewed entries).

Sub-pathway: L-arginine from L-ornithine and carbamoyl phosphate
Step 3 of 3: argininosuccinate lyase (EC 4.3.2.1). Genes: 20352950 (J3PG66)
  2-(N(omega)-L-arginino)succinate = fumarate + L-arginine [RHEA:24020]

Sub-pathway: N(2)-acetyl-L-ornithine from L-glutamate
Step 1 of 4: amino-acid N-acetyltransferase (EC 2.3.1.1). Genes: 20348916 (J3P4M1)
  L-glutamate + acetyl-CoA = N-acetyl-L-glutamate + CoA + H(+) [RHEA:24292]
Step 1 of 4: amino-acid N-acetyltransferase (EC 2.3.1.1); glutamate N-acetyltransferase (EC 2.3.1.35). Genes: 20343122 (J3NN06)
  L-glutamate + acetyl-CoA = N-acetyl-L-glutamate + CoA + H(+) [RHEA:24292]
  N(2)-acetyl-L-ornithine + L-glutamate = N-acetyl-L-glutamate + L-ornithine [RHEA:15349]
Step 2 of 4: acetylglutamate kinase (EC 2.7.2.8). Genes: 20351949 (J3PDC3)
  N-acetyl-L-glutamate + ATP = N-acetyl-L-glutamyl 5-phosphate + ADP [RHEA:14629]

Not placed at a step:
Other members. Genes: 20351583 (J3PCA2), 20353397 (J3PHF9)
